Base excision repair - Panthera uncia (snow leopard)
KEGG pathway puc03410
Organism: Panthera uncia (snow leopard) (Eukaryotes > Animals > Mammals > Carnivora)
Genes are placed on KEGG's reference pathway by orthology. The organism may not use every step.
Class: Genetic Information Processing > Replication and repair

Base excision repair (BER) is the predominant DNA damage repair pathway for the processing of small base lesions, derived from oxidation and alkylation damages. BER is normally defined as DNA repair initiated by lesion-specific DNA glycosylases and completed by either of the two sub-pathways: short-patch BER where only one nucleotide is replaced and long-patch BER where 2-13 nucleotides are replaced. Each sub-pathway of BER relies on the formation of protein complexes that assemble at the site of the DNA lesion and facilitate repair in a coordinated fashion. This process of complex formation appears to provide an increase in specificity and efficiency to the BER pathway, thereby facilitating the maintenance of genome integrity by preventing the accumulation of highly toxic repair intermediates.

Genes
* POLE (125915070): DNA polymerase epsilon catalytic subunit A [K02324; EC 2.7.7.7]
* POLE2 (125909528): DNA polymerase epsilon subunit 2 isoform X1 [K02325; EC 2.7.7.7]
* POLE3 (125920689): DNA polymerase epsilon subunit 3 [K02326; EC 2.7.7.7]
* POLD1 (125915945): DNA polymerase delta catalytic subunit isoform X1 [K02327; EC 2.7.7.7]
* POLD2 (125929731): DNA polymerase delta subunit 2 isoform X1 [K02328]
* POLB (125923309): DNA polymerase beta [K02330; EC 2.7.7.7, 4.2.99.-]
* POLG (125910772): DNA polymerase subunit gamma-1 isoform X1 [K02332; EC 2.7.7.7]
* POLG2 (125927365): DNA polymerase gamma 2 [K02333]
* POLD3 (125937516): DNA polymerase delta subunit 3 [K03504]
* POLD4 (125930653): DNA polymerase delta subunit 4 [K03505]
* POLE4 (125937149): DNA polymerase epsilon subunit 4 isoform X1 [K03506; EC 2.7.7.7]
* POLL (125932889): DNA polymerase lambda [K03512; EC 2.7.7.7, 4.2.99.-]
* MUTYH (125913488): adenine DNA glycosylase isoform X1 [K03575; EC 3.2.2.31]
* UNG (125914055): uracil-DNA glycosylase [K03648; EC 3.2.2.27]
* MPG (125928375): DNA-3-methyladenine glycosylase isoform X1 [K03652; EC 3.2.2.21]
* OGG1 (125929611): N-glycosylase/DNA lyase isoform X1 [K03660; EC 3.2.2.-, 4.2.99.18]
* FEN1 (125917600): flap endonuclease 1 [K04799; EC 3.1.-.-]
* PCNA (125936787): proliferating cell nuclear antigen [K04802]
* PARG (125932794): poly(ADP-ribose) glycohydrolase isoform X1 [K07759; EC 3.2.1.143]
* PNKP (125915936): bifunctional polynucleotide phosphatase/kinase isoform X1 [K08073; EC 3.1.3.32, 2.7.1.78]
* NEIL1 (125910161): endonuclease 8-like 1 [K10567; EC 3.2.2.-, 4.2.99.18]
* NEIL2 (125923232): endonuclease 8-like 2 [K10568; EC 3.2.2.-, 4.2.99.18]
* LIG1 (125915619): LOW QUALITY PROTEIN: DNA ligase 1 [K10747; EC 6.5.1.1, 6.5.1.6, 6.5.1.7]
* RFC1 (125923561): replication factor C subunit 1 isoform X1 [K10754]
* RFC4 (125921829): replication factor C subunit 4 [K10755]
* RFC2 (125928173): replication factor C subunit 2 [K10755]
* RFC5 (125914533): replication factor C subunit 5 [K10756]
* RFC3 (125933699): replication factor C subunit 3 [K10756]
* APEX1 (125909746): DNA-(apurinic or apyrimidinic site) endonuclease [K10771; EC 3.1.11.2]
* NTHL1 (125927178): LOW QUALITY PROTEIN: endonuclease III-like protein 1 [K10773; EC 3.2.2.-, 4.2.99.18]
* LIG3 (125926803): DNA ligase 3 isoform X1 [K10776; EC 6.5.1.1]
* PARP2 (125909750): poly [ADP-ribose] polymerase 2 isoform X1 [K10798, K28005; EC 2.4.2.-, 2.4.2.30]
* PARP3 (125929424): LOW QUALITY PROTEIN: protein mono-ADP-ribosyltransferase PARP3 [K10798; EC 2.4.2.-]
* PARP4 (125933639): protein mono-ADP-ribosyltransferase PARP4 isoform X1 [K10798; EC 2.4.2.-]
* SMUG1 (125919139): single-strand selective monofunctional uracil DNA glycosylase [K10800; EC 3.2.2.-]
* MBD4 (125929644): methyl-CpG-binding domain protein 4 isoform X1 [K10801; EC 3.2.2.-]
* 125917517: high mobility group protein B1 [K10802]
* 125918514: high mobility group protein B1 [K10802]
* 125938866: high mobility group protein B1-like [K10802]
* XRCC1 (125915236): DNA repair protein XRCC1 [K10803]
* TDP1 (125909262): tyrosyl-DNA phosphodiesterase 1 [K10862; EC 3.1.4.-]
* APTX (125918690): aprataxin isoform X1 [K10863; EC 3.6.1.70, 3.6.1.71, 3.6.1.72]
* ADPRS (125912777): ADP-ribosylhydrolase ARH3 isoform X1 [K11687; EC 3.2.1.143]
* TDG (125919495): G/T mismatch-specific thymine DNA glycosylase [K20813; EC 3.2.2.29]
* PARP1 (125925866): poly [ADP-ribose] polymerase 1 isoform X1 [K24070; EC 2.4.2.30]
